# Arginine and proline metabolism - Orbus mooreae
KEGG pathway omo00330
Organism: Orbus mooreae (Prokaryotes > Bacteria > other Gammaproteobacteria > Orbus)
Genes are placed on KEGG's reference pathway by orthology. The organism may not use every step.
Class: Metabolism > Amino acid metabolism

## Proline biosynthesis, glutamate => proline (module M00015, complete in this genome)
Step 1: L-Glutamate => L-Glutamyl 5-phosphate. ATP + L-Glutamate <=> ADP + L-Glutamyl 5-phosphate (R00239, EC 2.7.2.11). Catalysed by glutamate 5-kinase: proB (RHO11_01005).
Step 2: L-Glutamyl 5-phosphate => L-Glutamate 5-semialdehyde. L-Glutamate 5-semialdehyde + Orthophosphate + NADP+ <=> L-Glutamyl 5-phosphate + NADPH + H+ (R03313, EC 1.2.1.41). Catalysed by glutamate-5-semialdehyde dehydrogenase: proA (RHO11_01015).
Step 3: L-Glutamate 5-semialdehyde <=> (S)-1-Pyrroline-5-carboxylate. L-Glutamate 5-semialdehyde <=> (S)-1-Pyrroline-5-carboxylate + H2O (R03314). Non-enzymatic.
Step 4: (S)-1-Pyrroline-5-carboxylate <=> L-Proline. L-Proline + NADP+ <=> (S)-1-Pyrroline-5-carboxylate + NADPH + H+ (R01251, EC 1.5.1.2). Catalysed by pyrroline-5-carboxylate reductase: proC (RHO11_01260), proC (RHO11_08130).

## Further reactions
(S)-1-Pyrroline-5-carboxylate <=> L-Proline. L-Proline + NAD+ <=> (S)-1-Pyrroline-5-carboxylate + NADH + H+ (R01248, EC 1.5.1.2). Catalysed by pyrroline-5-carboxylate reductase: proC.
Creatinine => N-Methylhydantoin. Creatinine + H2O <=> N-Methylhydantoin + Ammonia (R02922, EC 3.5.4.21). Catalysed by cytosine/creatinine deaminase: RHO11_11045.
L-1-Pyrroline-3-hydroxy-5-carboxylate => Hydroxyproline. Hydroxyproline + NAD+ <=> L-1-Pyrroline-3-hydroxy-5-carboxylate + NADH + H+ (R03291, EC 1.5.1.2). Catalysed by pyrroline-5-carboxylate reductase: proC.
L-1-Pyrroline-3-hydroxy-5-carboxylate => Hydroxyproline. Hydroxyproline + NADP+ <=> L-1-Pyrroline-3-hydroxy-5-carboxylate + NADPH + H+ (R03293, EC 1.5.1.2). Catalysed by pyrroline-5-carboxylate reductase: proC.
L-erythro-4-Hydroxyglutamate => (4R)-4-Hydroxy-2-oxoglutarate. L-erythro-4-Hydroxyglutamate + 2-Oxoglutarate <=> (4R)-4-Hydroxy-2-oxoglutarate + L-Glutamate (R05052, EC 2.6.1.1). Catalysed by aspartate aminotransferase: RHO11_09340.

## Modules complete in this genome
Proline biosynthesis, glutamate => proline (M00015)
